Dioxin degradation - Pandoraea faecigallinarum
KEGG pathway pfg00621
Organism: Pandoraea faecigallinarum (Prokaryotes > Bacteria > Betaproteobacteria > Pandoraea)
Genes are placed on KEGG's reference pathway by orthology. The organism may not use every step.
Class: Metabolism > Xenobiotics biodegradation and metabolism

Dioxins and dioxin-like compounds, including PCDDs, PCDFs and PCBs, are persistent organic pollutants (POPs) that are resistant to environmental degradation. However, POPs can be degraded by certain microorganisms with acquisition of a novel set of enzymes, such as biphenyl degradation by Paraburkholderia xenovorans LB400 involving four novel enzymes encoded in operon-like structures. DDT, another POP, and carbazol are also known to be degraded in similar pathways.

[Reactions]
2-Hydroxy-2,4-pentadienoate => 4-Hydroxy-2-oxopentanoate. 2-Hydroxy-2,4-pentadienoate + H2O <=> 4-Hydroxy-2-oxopentanoate (R02601, EC 4.2.1.80). Catalysed by 2-keto-4-pentenoate hydratase: AB870_09230, AB870_16825.
4-Hydroxy-2-oxopentanoate => Pyruvate + Acetaldehyde. Acetaldehyde + Pyruvate <=> 4-Hydroxy-2-oxopentanoate (R00750, EC 4.1.3.39). Catalysed by 4-hydroxy 2-oxovalerate aldolase: AB870_18185.
Acetaldehyde => Acetyl-CoA. Acetaldehyde + CoA + NAD+ <=> Acetyl-CoA + NADH + H+ (R00228, EC 1.2.1.10). Catalysed by acetaldehyde dehydrogenase: AB870_18180.
2-Hydroxymuconate <=> gamma-Oxalocrotonate (R03966, EC 5.3.2.6). Catalysed by 4-oxalocrotonate tautomerase: AB870_03020, AB870_06065, AB870_14955, AB870_16820.
gamma-Oxalocrotonate => 2-Hydroxy-2,4-pentadienoate. gamma-Oxalocrotonate <=> 2-Hydroxy-2,4-pentadienoate + CO2 (R02602, EC 4.1.1.77). Catalysed by 2-oxo-3-hexenedioate decarboxylase: AB870_16830.

[Compounds on the reference map, across all species]
Pyruvate; Acetyl-CoA; Acetaldehyde; Catechol; Anthranilate; Benzoate; 2-Hydroxy-2,4-pentadienoate; Salicylate; 2-Hydroxy-6-oxo-6-phenylhexa-2,4-dienoate; 4-Chlorobenzoate; 2-Hydroxymuconate; Biphenyl-2,3-diol; 4-Chlorophenylacetate; gamma-Oxalocrotonate; 2,2',3-Trihydroxybiphenyl; 4-Hydroxy-2-oxopentanoate; 1,1-Dichloro-2,2-bis(4-chlorophenyl)ethylene; DDT; 4-Chlorobiphenyl; cis-2,3-Dihydro-2,3-dihydroxy-4'-chlorobiphenyl; 2,3-Dihydroxy-4'-chlorobiphenyl; 2-Hydroxy-6-oxo-6-(4'-chlorophenyl)-hexa-2,4-dienoate; Biphenyl; cis-2,3-Dihydro-2,3-dihydroxybiphenyl; 1,1-Dichloro-2-(dihydroxy-4'-chlorophenyl)-2-(4'-chlorophenyl)ethylene; 6-Oxo-2-hydroxy-7-(4'-chlorophenyl)-3,8,8-trichloroocta-2E,4E,7E-trienoate; 2-(4'-Chlorophenyl)-3,3-dichloropropenoate; 2,3,7,8-Tetrachlorodibenzodioxin; Dibenzofuran; 2-Hydroxy-6-oxo-6-(2-hydroxyphenyl)-hexa-2,4-dienoate; Dibenzo-p-dioxin; 2,2',3-Trihydroxydiphenylether; 2-Hydroxy-6-oxo-6-(2-hydroxyphenoxy)-hexa-2,4-dienoate; Carbazole; 2'-Aminobiphenyl-2,3-diol; 2-Hydroxy-6-oxo-(2'-aminophenyl)-hexa-2,4-dienoate; 3,4,3',4'-Tetrachlorobiphenyl; 2-Hydroxy-3-chloropenta-2,4-dienoate; 3,3',4,4',5-Pentachlorobiphenyl; 1,2,3,7,8-Pentachlorodibenzodioxin; 1,2,3,4,7,8-Hexachlorodibenzodioxin; 1,2,3,6,7,8-Hexachlorodibenzodioxin; 1,2,3,7,8,9-Hexachlorodibenzodioxin; 1,2,3,4,6,7,8-Heptachlorodibenzodioxin; 2,3,7,8-Tetrachlorodibenzofuran; 1,2,3,7,8-Pentachlorodibenzofuran; 2,3,4,7,8-Pentachlorodibenzofuran; 1,2,3,4,7,8-Hexachlorodibenzofuran; 1,2,3,7,8,9-Hexachlorodibenzofuran; 1,2,3,6,7,8-Hexachlorodibenzofuran; 2,3,4,6,7,8-Hexachlorodibenzofuran; 1,2,3,4,6,7,8-Heptachlorodibenzofuran; 1,2,3,4,7,8,9-Heptachlorodibenzofuran; 1,2,3,4,6,7,8,9-Octachlorodibenzofuran; 3,4,4',5-Tetrachlorobiphenyl; 3,4,5,3',4',5'-Hexachlorobiphenyl; 2,3,4,3',4'-Pentachlorobiphenyl; 2,3,4,4',5-Pentachlorobiphenyl; 2,3',4,4',5-Pentachlorobiphenyl; 2,3',4,4',5'-Pentachlorobiphenyl; 2,3,3',4,4',5-Hexachlorobiphenyl; 2,3,3',4,4',5'-Hexachlorobiphenyl; 2,3',4,4',5,5'-Hexachlorobiphenyl; 2,3,3',4,4',5,5'-Heptachlorobiphenyl; 1,2,3,4,6,7,8,9-Octachlorodibenzo-p-dioxin; cis-3-[2,2-Dichloro-1-(4-chlorophenyl)vinyl]-6-chlorocyclohexa-3,5-diene-1,2-diol

[Related pathways]
Citrate cycle (TCA cycle); Tyrosine metabolism; Benzoate degradation; Fluorobenzoate degradation; Pyruvate metabolism; Aminobenzoate degradation
